# DNA replication - Nitrosopumilus zosterae
KEGG pathway nzt03030
Organism: Nitrosopumilus zosterae (Prokaryotes > Archaea > Nitrososphaerota > Nitrosopumilus)
Projected from a reference pathway through KEGG orthologs, so not all of it need apply to this organism.
Class: Genetic Information Processing > Replication and repair

A complex network of interacting proteins and enzymes is required for DNA replication. Generally, DNA replication follows a multistep enzymatic pathway. At the DNA replication fork, a DNA helicase (DnaB or MCM complex) precedes the DNA synthetic machinery and unwinds the duplex parental DNA in cooperation with the SSB or RPA. On the leading strand, replication occurs continuously in a 5 to 3 direction, whereas on the lagging strand, DNA replication occurs discontinuously by synthesis and joining of short Okazaki fragments. In prokaryotes, the leading strand replication apparatus consists of a DNA polymerase (pol III core), a sliding clamp (beta), and a clamp loader (gamma delta complex). The DNA primase (DnaG) is needed to form RNA primers. Normally, during replication of the lagging-strand DNA template, an RNA primer is removed either by an RNase H or by the 5 to 3 exonuclease activity of DNA pol I, and the DNA ligase joins the Okazaki fragments. In eukaryotes, three DNA polymerases (alpha, delta, and epsilon) have been identified. DNA primase forms a permanent complex with DNA polymerase alpha. PCNA and RFC function as a clamp and a clamp loader. FEN 1 and RNase H1 remove the RNA from the Okazaki fragments and DNA ligase I joins the DNA.

Genes:
NZOSNM25_000511: DNA primase DnaG [K02316; EC 2.7.7.101]
NZOSNM25_001873: reverse transcriptase-like protein [K03469; EC 3.1.26.4]
NZOSNM25_000388: ribonuclease HII [K03470; EC 3.1.26.4]
NZOSNM25_000932: DNA-directed DNA polymerase I [K02319; EC 2.7.7.7]
NZOSNM25_000001: DNA-directed DNA polymerase II small subunit [K02323; EC 2.7.7.7]
NZOSNM25_000008: DNA polymerase II large subunit [K02322; EC 2.7.7.7]
NZOSNM25_001812: minichromosome maintenance protein MCM [K10726; EC 5.6.2.3]
NZOSNM25_002031: DNA primase [K02683; EC 2.7.7.102]
NZOSNM25_002032: DNA primase [K18882]
NZOSNM25_000052: proliferating cell nuclear antigen (pcna) [K04802]
NZOSNM25_001814: replication factor C small subunit [K04801]
NZOSNM25_001772: AAA family ATPase [K04800]
NZOSNM25_001247: flap endonuclease-1 [K04799; EC 3.1.-.-]
NZOSNM25_000837: ATP-dependent DNA ligase [K10747; EC 6.5.1.1, 6.5.1.6, 6.5.1.7]
